Two-component system - Kosakonia radicincitans
KEGG pathway krd02020
Organism: Kosakonia radicincitans (Prokaryotes > Bacteria > Enterobacteria > Kosakonia)
Projected from a reference pathway through KEGG orthologs, so not all of it need apply to this organism.
Class: Environmental Information Processing > Signal transduction

Two-component signal transduction systems enable bacteria to sense, respond, and adapt to changes in their environment or in their intracellular state. Each two-component system consists of a sensor protein-histidine kinase (HK) and a response regulator (RR). In the prototypical two-component pathway, the sensor HK phosphorylates its own conserved His residue in response to a signal(s) in the environment. Subsequently, the phosphoryl group of HK is transferred onto a specific Asp residue on the RR. The activated RR can then effect changes in cellular physiology, often by regulating gene expression. Two-component pathways thus often enable cells to sense and respond to stimuli by inducing changes in transcription.

Interactions and regulation (reference wiring, genes placed by orthology):
* Orthophosphate is linked to phoR (relation type not given).
* phoR activates A3780_04265 [phoB] by phosphorylation.
* A3780_04265 [phoB] induces expression of A3780_04200 [ALP].
* Nitrate/Nitrite is linked to A3780_12475 [narX] (relation type not given).
* A3780_12475 [narX] activates A3780_12480 [narL] by phosphorylation.
* A3780_12480 [narL] represses expression of A3780_00755 [frdA], A3780_00750 [frdB], A3780_00745 [frdC] and A3780_00740 [frdD].
* A3780_12480 [narL] induces expression of narZ, narH, A3780_12455 [narJ], narI, A3780_11255 [fdnG]/A3780_11260 [fdnG], A3780_11250 [fdnH] and A3780_11245 [fdnI].
* Magnesium cation is linked to A3780_08985 [phoQ] (relation type not given).
* A3780_08985 [phoQ] activates A3780_08990 [phoP] by phosphorylation.
* A3780_08990 [phoP] induces expression of A3780_09270 [phoN].
* Polymyxin B is linked to A3780_08985 [phoQ] (relation type not given).
* Potassium cation is linked to envZ/A3780_10110 [envZ] (relation type not given).
* envZ/A3780_10110 [envZ] activates ompR/A3780_10105 [ompR] by phosphorylation.
* ompR/A3780_10105 [ompR] induces expression of A3780_05760 [ompC]/A3780_15715 [ompC] and A3780_07885 [ompF].
* A3780_09985 [rstB] activates A3780_09990 [rstA] by phosphorylation.
* cpxA activates A3780_25170 [cpxR] by phosphorylation.
* A3780_25170 [cpxR] induces expression of A3780_03035 [degP] and A3780_21765 [mzrA].
* A3780_21765 [mzrA] activates envZ/A3780_10110 [envZ].
* D-Glucose is linked to the complex of A3780_15730 [rcsC] + rcsF (relation type not given).
* The complex of A3780_15730 [rcsC] + rcsF activates A3780_15720 [rcsD] by phosphorylation.
* A3780_15720 [rcsD] activates the complex of rcsA + A3780_03010 [rcsB] group (A3780_03010 [rcsB], A3780_04340 [rcsB], A3780_04365 [rcsB], A3780_15725 [rcsB]) by phosphorylation.
* A3780_14080 [sdiA] activates sirA.
* A3780_18460 [csrA] induces expression of A3780_03385 [barA].
* A3780_03385 [barA] activates sirA by phosphorylation.
* Fe3+ is linked to A3780_06950 [basS] (relation type not given).
* A3780_06950 [basS] activates A3780_06955 [basR] by phosphorylation.
* A3780_06955 [basR] induces expression of A3780_23425 [arnB].
* Copper is linked to A3780_05735 [cusS] (relation type not given).
* A3780_05735 [cusS] activates A3780_05730 [cusR] by phosphorylation.
* A3780_05730 [cusR] induces expression of A3780_06290 [cusC], A3780_06285 [cusF], A3780_06295 [cusB] and A3780_06300 [cusA].
* A3780_15160 [baeS] activates A3780_15165 [baeR] by phosphorylation.
* A3780_15165 [baeR] induces expression of A3780_15155 [mdtD] and A3780_16855 [acrD].
* A3780_15165 [baeR] represses expression of A3780_15140 [mdtA]/A3780_17890 [mdtA], A3780_15145 [mdtB]/A3780_17885 [mdtB] and A3780_15150 [mdtC]/A3780_17880 [mdtC].
* L-Noradrenaline/L-Adrenaline activates A3780_21120 [qseC].
* A3780_21120 [qseC] activates A3780_21115 [qseB] by phosphorylation.
* A3780_21115 [qseB] induces expression of A3780_07430 [fliC] group (A3780_07430 [fliC], A3780_09430 [fliC], A3780_14145 [fliC], A3780_14155 [fliC], A3780_14160 [fliC], A3780_18040 [fliC]), fliA/A3780_01970 [fliA], A3780_13960 [motA]/A3780_18090 [motA], A3780_13970 [flhD]/A3780_17905 [flhD]/A3780_18100 [flhD] and A3780_13965 [flhC]/A3780_17910 [flhC]/A3780_18095 [flhC].
* Potassium cation activates A3780_06590 [kdpD].
* A3780_06590 [kdpD] activates A3780_06585 [kdpE] by phosphorylation.
* A3780_06585 [kdpE] induces expression of A3780_06605 [kdpA], A3780_06600 [kdpB], A3780_06595 [kdpC] and kdpF.
* Ubiquinone/Menaquinone/2-Demethylmenaquinone inhibits A3780_22190 [arcB].
* A3780_22190 [arcB] activates A3780_02345 [arcA] by phosphorylation.
* A3780_03055 [glnD] activates A3780_17285 [glnB].
* A3780_17285 [glnB] activates glnL.
* glnL activates glnG by phosphorylation.
* glnG induces expression of glnA.
* Nitrogen is linked to glnL (relation type not given).
* L-Noradrenaline/L-Adrenaline is linked to A3780_21120 [qseC] (relation type not given).
* A3780_21120 [qseC] indirectly activates A3780_17300 [glrK].
* A3780_17300 [glrK] activates the complex of A3780_17290 [glrR] + A3780_22155 [rpoN] by phosphorylation.
* The complex of A3780_13950 [cheA]/A3780_18080 [cheA] + A3780_09105 [aer] group (A3780_09105 [aer], A3780_11140 [aer], A3780_21640 [aer], A3780_01025 [tsr], A3780_01120 [tsr], A3780_02105 [tsr], A3780_10570 [tsr], A3780_12945 [tsr], A3780_18110 [tsr], A3780_20870 [tsr], A3780_01620 [tar], A3780_08075 [tar], A3780_11450 [tar], A3780_13940 [tar], A3780_21635 [tar], A3780_11860 [trg], A3780_15255 [trg], A3780_13935 [tap], A3780_00950 [mcp], A3780_00955 [mcp], A3780_01445 [mcp], A3780_03550 [mcp], A3780_05530 [mcp], A3780_05710 [mcp], A3780_05910 [mcp], A3780_09115 [mcp], A3780_10195 [mcp], A3780_10630 [mcp], A3780_12500 [mcp], A3780_16460 [mcp], A3780_16630 [mcp], A3780_18310 [mcp], A3780_21015 [mcp]) + A3780_13945 [cheW]/A3780_18075 [cheW] activates A3780_13920 [cheY]/A3780_18000 [cheY], A3780_13925 [cheB]/A3780_17995 [cheB] and A3780_15845 [cheV] by phosphorylation.
* A3780_13925 [cheB]/A3780_17995 [cheB] inhibits A3780_09105 [aer] group by demethylation.
* A3780_13930 [cheR]/A3780_17990 [cheR] activates A3780_09105 [aer] group by methylation.
* Citrate is linked to A3780_20235 [dpiB] (relation type not given).
* A3780_20235 [dpiB] activates dpiA by phosphorylation.
* dpiA induces expression of A3780_11660 [citC]/A3780_20220 [citC], A3780_11655 [citD]/A3780_20215 [citD], A3780_11650 [citE]/A3780_20210 [citE], A3780_11645 [citF]/A3780_20205 [citF], A3780_11640 [citX]/A3780_20200 [citX] and A3780_11635 [citG]/A3780_20195 [citG].
* Fumarate is linked to A3780_13185 [dcuS] (relation type not given).
* A3780_13185 [dcuS] activates A3780_13190 [dcuR] by phosphorylation.
* Pyruvate activates A3780_15355 [btsS].
* A3780_15355 [btsS] activates A3780_15350 [btsR] by phosphorylation.
* A3780_15350 [btsR] induces expression of A3780_02100 [btsT].
* Pyruvate activates A3780_16340 [pyrS].
* A3780_16340 [pyrS] activates A3780_16345 [pyrR] by phosphorylation.
* A3780_16345 [pyrR] induces expression of A3780_23850 [oxlT]/A3780_24625 [oxlT].
* A3780_08675 [flgM]/A3780_18175 [flgM] inhibits fliA/A3780_01970 [fliA].

Genes:
* phoR (A3780_04270): two-component system sensor histidine kinase PhoR [K07636; EC 2.7.13.3]
* A3780_04265: DNA-binding response regulator [K07657]
* A3780_04200: alkaline phosphatase [K01077; EC 3.1.3.1]
* A3780_20880: phosphate ABC transporter substrate-binding protein [K02040]
* A3780_24745: phosphate ABC transporter substrate-binding protein [K02040]
* A3780_08985: sensor protein PhoQ [K07637; EC 2.7.13.3]
* A3780_08990: DNA-binding response regulator [K07660]
* A3780_09270: acid phosphatase [K09474; EC 3.1.3.2]
* A3780_10110: hypothetical protein [K07638; EC 2.7.13.3]
* envZ (A3780_22995): two-component system sensor histidine kinase EnvZ [K07638; EC 2.7.13.3]
* A3780_10105: DNA-binding response regulator [K07659]
* ompR (A3780_23000): two-component system response regulator OmpR [K07659]
* A3780_05760: hypothetical protein [K09475]
* A3780_15715: hypothetical protein [K09475]
* A3780_07885: porin [K09476]
* cpxA (A3780_25165): two-component system sensor histidine kinase CpxA [K07640; EC 2.7.13.3]
* A3780_25170: DNA-binding response regulator [K07662]
* A3780_21765: EnvZ/OmpR regulon moderator [K25864]
* A3780_09985: two-component sensor histidine kinase [K07639; EC 2.7.13.3]
* A3780_09990: two-component system response regulator RstA [K07661]
* A3780_03035: serine endoprotease [K04771; EC 3.4.21.107]
* A3780_15160: two-component system sensor histidine kinase BaeA [K07642; EC 2.7.13.3]
* A3780_15165: DNA-binding response regulator [K07664]
* A3780_15140: multidrug transporter subunit MdtA [K07799]
* A3780_17890: multidrug transporter subunit MdtA [K07799]
* A3780_15145: multidrug transporter subunit MdtC [K07788]
* A3780_17885: multidrug transporter subunit MdtC [K07788]
* A3780_15150: multidrug transporter subunit MdtC [K07789]
* A3780_17880: multidrug transporter subunit MdtC [K07789]
* A3780_15155: multidrug transporter subunit MdtD [K18326]
* A3780_16855: aminoglycoside/multidrug transporter subunit AcrD [K18324]
* A3780_06950: two-component sensor histidine kinase [K07643; EC 2.7.13.3]
* A3780_06955: DNA-binding response regulator [K07771]
* A3780_23425: UDP-4-amino-4-deoxy-L-arabinose--oxoglutarate aminotransferase [K07806; EC 2.6.1.87]
* A3780_05735: two-component sensor histidine kinase [K07644; EC 2.7.13.3]
* A3780_05730: DNA-binding response regulator [K07665]
* A3780_06290: heavy metal RND transporter [K07796]
* A3780_06285: copper-binding protein [K07810]
* A3780_06295: efflux transporter periplasmic adaptor subunit [K07798]
* A3780_06300: cation transporter [K07787]
* A3780_21120: two-component system sensor histidine kinase QseC [K07645; EC 2.7.13.3]
* A3780_21115: DNA-binding response regulator [K07666]
* A3780_13970: flagellar transcriptional activator FlhD [K02403]
* A3780_17905: flagellar transcriptional activator FlhD [K02403]
* A3780_18100: flagellar transcriptional activator FlhD [K02403]
* A3780_13965: transcriptional regulator FlhC [K02402]
* A3780_17910: transcriptional regulator FlhC [K02402]
* A3780_18095: transcriptional regulator FlhC [K02402]
* A3780_07430: flagellin [K02406]
* A3780_09430: flagellin [K02406]
* A3780_14145: flagellin [K02406]
* A3780_14155: flagellin [K02406]
* A3780_14160: flagellin [K02406]
* A3780_18040: flagellin [K02406]
* A3780_01970: RNA polymerase sigma factor FliA [K02405]
* fliA (A3780_14110): RNA polymerase sigma factor FliA [K02405]
* fliA (A3780_18105): RNA polymerase sigma factor FliA [K02405]
* A3780_13960: flagellar motor stator protein MotA [K02556]
* A3780_18090: flagellar motor stator protein MotA [K02556]
* A3780_06590: two-component system sensor histidine kinase KdbD [K07646; EC 2.7.13.3]
* A3780_06585: DNA-binding response regulator [K07667]
* A3780_06605: potassium-transporting ATPase subunit KdpA [K01546]
* A3780_06600: potassium-transporting ATPase subunit B [K01547; EC 7.2.2.6]
* A3780_06595: potassium-transporting ATPase subunit C [K01548]
* kdpF (A3780_06610): potassium-transporting ATPase subunit F [K01545]
* A3780_22190: aerobic respiration two-component sensor histidine kinase ArcB [K07648; EC 2.7.13.3]
* A3780_02345: DNA-binding response regulator [K07773]
* dnaA (A3780_24675): chromosomal replication initiation protein DnaA [K02313]
* A3780_09205: D-alanine--poly(phosphoribitol) ligase [K03367; EC 6.1.1.13]
* A3780_09210: membrane-bound O-acyltransferase [K03739]
* A3780_09200: hypothetical protein [K14188; EC 6.1.1.13]
* A3780_09215: DltD [K03740]
* A3780_20490: D-alanyl-D-alanine dipeptidase [K08641; EC 3.4.13.22]
* A3780_05585: outer membrane receptor protein [K19611]
* A3780_05940: outer membrane receptor protein [K19611]
* A3780_20235: histidine kinase [K07700; EC 2.7.13.3]
* dpiA (A3780_20240): two-component response regulator DpiA [K07702]
* A3780_11660: [citrate (pro-3S)-lyase] ligase [K01910; EC 6.2.1.22]
* A3780_20220: [citrate (pro-3S)-lyase] ligase [K01910; EC 6.2.1.22]
* A3780_11655: citrate lyase ACP [K01646]
* A3780_20215: citrate lyase ACP [K01646]
* A3780_11650: citrate lyase subunit beta [K01644; EC 4.1.3.34]
* A3780_20210: citrate lyase subunit beta [K01644; EC 4.1.3.34]
* A3780_11645: citrate lyase subunit alpha [K01643; EC 2.8.3.10]
* A3780_20205: citrate lyase subunit alpha [K01643; EC 2.8.3.10]
* A3780_11640: acid phosphatase [K05964; EC 2.7.7.61]
* A3780_20200: apo-citrate lyase phosphoribosyl-dephospho-CoA transferase [K05964; EC 2.7.7.61]
* A3780_11635: triphosphoribosyl-dephospho-CoA synthase [K05966; EC 2.4.2.52]
* A3780_20195: triphosphoribosyl-dephospho-CoA synthase [K05966; EC 2.4.2.52]
* A3780_13185: two-component system sensor histidine kinase DcuS [K07701; EC 2.7.13.3]
* A3780_13190: transcriptional regulator [K07703]
* A3780_11185: NAD-dependent malic enzyme [K00027; EC 1.1.1.38]
* A3780_18055: NAD-dependent malic enzyme [K00027; EC 1.1.1.38]
* A3780_18045: malate permease [K11616]
* A3780_15355: histidine kinase [K27882; EC 2.7.13.3]
* A3780_15350: two-component system response regulator YehT [K27883]
* A3780_02100: carbon starvation protein A [K23676]
* A3780_16340: hypothetical protein [K27884; EC 2.7.13.3]
* A3780_16345: DNA-binding response regulator [K27885]
* A3780_23850: hypothetical protein [K08177]
* A3780_24625: oxalate/formate MFS antiporter [K08177]
* A3780_12475: two-component system sensor histidine kinase NarX [K07673; EC 2.7.13.3]
* A3780_12480: DNA-binding response regulator [K07684]
* narZ (A3780_12465): nitrate reductase subunit alpha [K00370; EC 1.7.5.1, 1.7.99.-]
* narH (A3780_12460): nitrate reductase subunit beta [K00371; EC 1.7.5.1, 1.7.99.-]
* narI (A3780_12450): respiratory nitrate reductase subunit gamma [K00374; EC 1.7.5.1, 1.7.99.-]
* A3780_12455: nitrate reductase [K00373]
* A3780_11255: formate dehydrogenase [K08348; EC 1.17.5.3]
* A3780_11260: sulfate ABC transporter substrate-binding protein [K08348; EC 1.17.5.3]
* A3780_11250: formate dehydrogenase subunit beta [K08349]
* A3780_11245: formate dehydrogenase [K08350]
* A3780_00755: fumarate reductase (quinol) flavoprotein subunit [K00244; EC 1.3.5.1]
* A3780_00750: fumarate reductase [K00245; EC 1.3.5.1]
* A3780_00745: fumarate reductase subunit C [K00246]
* A3780_00740: fumarate reductase [K00247]
* rcsF (A3780_03200): colanic acid biosynthesis protein RcsF [K06080]
* A3780_15730: two-component system sensor histidine kinase/response regulator [K07677; EC 2.7.13.3]
* A3780_15720: phosphotransfer intermediate protein in two-component regulatory system with RcsBC [K07676; EC 2.7.13.3]
* rcsA (A3780_14270): helix-turn-helix transcriptional regulator [K07781]
* A3780_03010: hypothetical protein [K07687]
* A3780_04340: DNA-binding response regulator [K07687]
* A3780_04365: DNA-binding response regulator [K07687]
* A3780_15725: DNA-binding response regulator [K07687]
* A3780_03385: two-component system sensor histidine kinase BarA [K07678; EC 2.7.13.3]
* sirA (A3780_14070): two-component system response regulator UvrY [K07689]
* A3780_14080: LuxR family transcriptional regulator [K07782]
* A3780_18460: carbon storage regulator [K03563]
* A3780_04350: hybrid sensor histidine kinase/response regulator [K07679; EC 2.7.13.3]
* A3780_19785: long polar fimbrial chaperone LpfB [K07346]
* A3780_20325: hypothetical protein [K07346]
* A3780_01635: fimbrial protein [K07347]
* A3780_19790: fimbrial assembly protein [K07347]
* A3780_20330: hypothetical protein [K07347]
* A3780_25070: fimbrial protein [K07347]
* A3780_25730: pilin outer membrane usher protein SafC [K07347]
* A3780_03055: [protein-PII] uridylyltransferase [K00990; EC 2.7.7.59]
* A3780_17285: transcriptional regulator [K04751]
* glnL (A3780_24965): PAS domain-containing sensor histidine kinase [K07708; EC 2.7.13.3]
* glnG (A3780_24960): nitrogen regulation protein NR(I) [K07712]
* glnA (A3780_24970): glutamine synthetase [K01915; EC 6.3.1.2]
* nifA (A3780_10650): nif-specific transcriptional activator NifA [K02584]
* A3780_13125: sigma-54-dependent Fis family transcriptional regulator [K02584]
* A3780_19590: acetyl-CoA acetyltransferase [K00626; EC 2.3.1.9]
* A3780_24490: acetyl-CoA acetyltransferase [K00626; EC 2.3.1.9]
* A3780_23715: C4-dicarboxylate transporter [K11103]
* A3780_22155: RNA polymerase factor sigma-54 [K03092]
* A3780_17300: two-component sensor histidine kinase [K07711; EC 2.7.13.3]
* A3780_17290: response regulator GlrR [K07715]
* A3780_21005: hydrogenase 2 small subunit [K06282; EC 1.12.99.6]
* A3780_20990: hydrogenase 2 large subunit [K06281; EC 1.12.99.6]
* A3780_13930: chemotaxis protein CheR [K00575; EC 2.1.1.80]
* A3780_17990: chemotaxis protein CheR [K00575; EC 2.1.1.80]
* A3780_00950: chemotaxis protein [K03406]
* A3780_00955: chemotaxis protein [K03406]
* A3780_01445: chemotaxis protein [K03406]
* A3780_03550: chemotaxis protein [K03406]
* A3780_05530: chemotaxis protein [K03406]
* A3780_05710: chemotaxis protein [K03406]
* A3780_05910: chemotaxis protein [K03406]
* A3780_09115: chemotaxis protein [K03406]
* A3780_10195: chemotaxis protein [K03406]
* A3780_10630: chemotaxis protein [K03406]
* A3780_12500: chemotaxis protein [K03406]
* A3780_16460: chemotaxis protein [K03406]
* A3780_16630: chemotaxis protein [K03406]
* A3780_18310: methyl-accepting chemotaxis protein II [K03406]
* A3780_21015: chemotaxis protein [K03406]
* A3780_01025: methyl-accepting chemotaxis protein II [K05874]
* A3780_01120: chemotaxis protein [K05874]
* A3780_02105: methyl-accepting chemotaxis protein II [K05874]
* A3780_10570: chemotaxis protein [K05874]
* A3780_12945: chemotaxis protein [K05874]
* A3780_18110: chemotaxis protein [K05874]
* A3780_20870: chemotaxis protein [K05874]
* A3780_01620: chemotaxis protein [K05875]
* A3780_08075: histidine kinase [K05875]
* A3780_11450: hypothetical protein [K05875]
* A3780_13940: methyl-accepting chemotaxis protein II [K05875]
* A3780_21635: chemotaxis protein [K05875]
* A3780_11860: chemotaxis protein [K05876]
* A3780_15255: methyl-accepting chemotaxis protein [K05876]
* A3780_13935: methyl-accepting protein IV [K05877]
* A3780_09105: aerotaxis receptor Aer [K03776]
* A3780_11140: chemotaxis protein [K03776]
* A3780_21640: aerotaxis receptor Aer [K03776]
* A3780_13945: chemotaxis protein CheW [K03408]
* A3780_18075: chemotaxis protein CheW [K03408]
* A3780_13950: chemotaxis protein CheA [K03407; EC 2.7.13.3]
* A3780_18080: chemotaxis protein CheA [K03407; EC 2.7.13.3]
* A3780_13920: two-component system response regulator [K03413]
* A3780_18000: two-component system response regulator [K03413]
* A3780_13925: chemotaxis response regulator protein-glutamate methylesterase [K03412; EC 3.1.1.61, 3.5.1.44]
* A3780_17995: chemotaxis response regulator protein-glutamate methylesterase [K03412; EC 3.1.1.61, 3.5.1.44]
* A3780_15845: chemotaxis protein CheV [K03415]
* A3780_21300: C4-dicarboxylate ABC transporter [K11688]
* A3780_21295: C4-dicarboxylate ABC transporter [K11689]
* A3780_21290: hypothetical protein [K11690]
* artP (A3780_06415): arginine transporter ATP-binding subunit [K10004; EC 7.4.2.1]
* A3780_06420: amino acid ABC transporter permease [K10002]
* A3780_06425: amino acid ABC transporter permease [K10003]
* A3780_06430: amino acid transporter [K10001]
* A3780_22850: transcriptional regulator Crp [K10914]
* A3780_12155: enoyl-CoA hydratase [K13816]
* A3780_10575: glutaminase [K01425; EC 3.5.1.2]
* A3780_06705: cytochrome d terminal oxidase subunit 1 [K00425; EC 7.1.1.7]
* A3780_11555: cytochrome D ubiquinol oxidase subunit I [K00425; EC 7.1.1.7]
* A3780_12890: cytochrome D ubiquinol oxidase subunit I [K00425; EC 7.1.1.7]
* A3780_12905: cytochrome D ubiquinol oxidase subunit I [K00425; EC 7.1.1.7]
* A3780_06710: cytochrome d ubiquinol oxidase subunit 2 [K00426; EC 7.1.1.7]
* A3780_11560: ubiquinol oxidase subunit II [K00426; EC 7.1.1.7]
* A3780_12895: ubiquinol oxidase subunit II [K00426; EC 7.1.1.7]
* A3780_12900: cytochrome D oxidase subunit II [K00426; EC 7.1.1.7]
* A3780_06715: cyd operon protein YbgT [K00424; EC 7.1.1.7]
* A3780_21275: outer membrane channel protein TolC [K12340]
* A3780_15090: polysaccharide export protein Wza [K01991]
* A3780_15085: protein tyrosine phosphatase [K25307; EC 3.1.3.48]
* A3780_15080: tyrosine protein kinase [K16692; EC 2.7.10.3]
* A3780_25530: UDP-N-acetyl glucosamine 2-epimerase [K01791; EC 5.1.3.14]
* wecC (A3780_25535): UDP-N-acetyl-D-mannosamine dehydrogenase [K02472; EC 1.1.1.336]
* A3780_06895: acyl-CoA thioesterase [K01051; EC 3.1.1.11]
* A3780_20930: pectin esterase [K01051; EC 3.1.1.11]
* A3780_10175: hypothetical protein [K07165]
* A3780_08675: flagellar biosynthesis anti-sigma factor FlgM [K02398]
* A3780_18175: flagellar biosynthesis anti-sigma factor FlgM [K02398]
